Organism: Digitaria exilis
Source: MapMan bin assignment (PLAZA 5.0)

Heterotrimeric complex (14):
Dexi9A01G0013970, DexiUA01G0005250, Dexi9A01G0045400, Dexi5B01G0018580, Dexi9B01G0014650, Dexi5A01G0018270, Dexi9A01G0015830, Dexi4B01G0000950, Dexi4A01G0000830, Dexi3A01G0033990, Dexi3B01G0035730, Dexi1B01G0003550, Dexi9B01G0044710, Dexi1A01G0003510

MapMan bin: Multi-process regulation > G-protein-dependent signalling
Identifier: 27.9
Parent bin: Multi-process regulation
Child terms with annotated genes: Multi-process regulation > G-protein-dependent signalling > heterotrimeric G-protein complex (14)
